Glycine, serine and threonine metabolism - Citrobacter portucalensis
KEGG pathway cpot00260
Organism: Citrobacter portucalensis (Prokaryotes > Bacteria > Enterobacteria > Citrobacter)
Projected from a reference pathway through KEGG orthologs, so not all of it need apply to this organism.
Class: Metabolism > Amino acid metabolism

[Threonine biosynthesis, aspartate => homoserine => threonine (module M00018, complete in this genome)]
Step 1: L-Aspartate => 4-Phospho-L-aspartate. ATP + L-Aspartate <=> ADP + 4-Phospho-L-aspartate (R00480, EC 2.7.2.4). Catalysed by aspartate kinase: lysC (FOB25_09730), lysC (FOB25_22060); bifunctional aspartokinase / homoserine dehydrogenase 1: thrA (FOB25_07620); bifunctional aspartokinase / homoserine dehydrogenase 2: FOB25_10245.
Step 2: 4-Phospho-L-aspartate => L-Aspartate 4-semialdehyde. L-Aspartate 4-semialdehyde + Orthophosphate + NADP+ <=> 4-Phospho-L-aspartate + NADPH + H+ (R02291, EC 1.2.1.11). Catalysed by aspartate-semialdehyde dehydrogenase: asd (FOB25_12885).
Step 3: L-Aspartate 4-semialdehyde <=> L-Homoserine. L-Homoserine + NAD+ <=> L-Aspartate 4-semialdehyde + NADH + H+ (R01773, EC 1.1.1.3). Catalysed by bifunctional aspartokinase / homoserine dehydrogenase 1: thrA; bifunctional aspartokinase / homoserine dehydrogenase 2: FOB25_10245. Alternatively: L-Homoserine + NADP+ <=> L-Aspartate 4-semialdehyde + NADPH + H+ (R01775, EC 1.1.1.3). Catalysed by bifunctional aspartokinase / homoserine dehydrogenase 1: thrA; bifunctional aspartokinase / homoserine dehydrogenase 2: FOB25_10245.
Step 4: L-Homoserine => O-Phospho-L-homoserine. ATP + L-Homoserine <=> ADP + O-Phospho-L-homoserine (R01771, EC 2.7.1.39). Catalysed by homoserine kinase: thrB (FOB25_07615).
Step 5: O-Phospho-L-homoserine => L-Threonine. O-Phospho-L-homoserine + H2O <=> L-Threonine + Orthophosphate (R01466, EC 4.2.3.1). Catalysed by threonine synthase: thrC (FOB25_07610).

[Serine biosynthesis, glycerate-3P => serine (module M00020, complete in this genome)]
Step 1: 3-Phospho-D-glycerate <=> 3-Phosphonooxypyruvate. 3-Phospho-D-glycerate + NAD+ <=> 3-Phosphonooxypyruvate + NADH + H+ (R01513, EC 1.1.1.95). Catalysed by D-3-phosphoglycerate dehydrogenase / 2-oxoglutarate reductase: serA (FOB25_15685).
Step 2: 3-Phosphonooxypyruvate <=> O-Phospho-L-serine. O-Phospho-L-serine + 2-Oxoglutarate <=> 3-Phosphonooxypyruvate + L-Glutamate (R04173, EC 2.6.1.52). Catalysed by phosphoserine aminotransferase: serC (FOB25_03210).
Step 3: O-Phospho-L-serine => L-Serine. O-Phospho-L-serine + H2O <=> L-Serine + Orthophosphate (R00582, EC 3.1.3.3). Catalysed by phosphoserine phosphatase: FOB25_07705.

[Glycine cleavage system (module M00621, complete in this genome)]
Step 1: Glycine + Lipoylprotein <=> [Protein]-S8-aminomethyldihydrolipoyllysine + CO2 (R03425, EC 1.4.4.2). Catalysed by glycine cleavage system P protein (glycine dehydrogenase): gcvP (FOB25_15735).
Step 2: [Protein]-S8-aminomethyldihydrolipoyllysine + Tetrahydrofolate <=> Dihydrolipoylprotein + 5,10-Methylenetetrahydrofolate + Ammonia (R04125, EC 2.1.2.10). Catalysed by glycine cleavage system T protein (aminomethyltransferase): gcvT (FOB25_15725).
Step 3: Dihydrolipoylprotein => Lipoylprotein. Dihydrolipoylprotein + NAD+ <=> Lipoylprotein + NADH + H+ (R03815, EC 1.8.1.4). Catalysed by dihydrolipoyl dehydrogenase: lpdA (FOB25_07050).
Step 4: From the substrate of step 2: Glycine + Tetrahydrofolate => Ammonia + 5,10-Methylenetetrahydrofolate. Glycine + Tetrahydrofolate + NAD+ <=> 5,10-Methylenetetrahydrofolate + Ammonia + CO2 + NADH + H+ (R01221, EC 1.4.1.27). Catalysed by glycine cleavage system P protein (glycine dehydrogenase): gcvP; dihydrolipoyl dehydrogenase: lpdA; glycine cleavage system T protein (aminomethyltransferase): gcvT; glycine cleavage system H protein: gcvH (FOB25_15730).

[Further reactions]
L-Aspartate 4-semialdehyde => L-2,4-Diaminobutanoate. L-Glutamate + L-Aspartate 4-semialdehyde <=> 2-Oxoglutarate + L-2,4-Diaminobutanoate (R06977, EC 2.6.1.76). Catalysed by diaminobutyrate-2-oxoglutarate transaminase: FOB25_22065.
Glycine <=> L-Serine. 5,10-Methylenetetrahydrofolate + Glycine + H2O <=> Tetrahydrofolate + L-Serine (R00945, EC 2.1.2.1). Catalysed by glycine hydroxymethyltransferase: FOB25_17715.
L-Serine => Pyruvate. L-Serine <=> Pyruvate + Ammonia (R00220, EC 4.3.1.17, 4.3.1.19). Catalysed by L-serine dehydratase: tdcG (FOB25_14335), FOB25_16205, sdaA (FOB25_21730); threonine dehydratase: ilvA (FOB25_11125), tdcB (FOB25_14310).
Betaine aldehyde => Betaine. Betaine aldehyde + NAD+ + H2O <=> Betaine + NADH + 2 H+ (R02565, EC 1.2.1.8). Catalysed by betaine-aldehyde dehydrogenase: FOB25_00855.
Betaine aldehyde => Betaine. Betaine aldehyde + NADP+ + H2O <=> Betaine + NADPH + 2 H+ (R02566, EC 1.2.1.8). Catalysed by betaine-aldehyde dehydrogenase: FOB25_00855.
L-2,4-Diaminobutanoate => 1,3-Diaminopropane. L-2,4-Diaminobutanoate <=> 1,3-Diaminopropane + CO2 (R07650, EC 4.1.1.86). Catalysed by L-2,4-diaminobutyrate decarboxylase: FOB25_22070.
L-Threonine <=> Glycine. L-Threonine <=> Glycine + Acetaldehyde (R00751, EC 4.1.2.48). Catalysed by threonine aldolase: ltaE (FOB25_19755).
Glycine <=> L-2-Amino-3-oxobutanoic acid. Acetyl-CoA + Glycine <=> CoA + L-2-Amino-3-oxobutanoic acid (R00371, EC 2.3.1.29). Catalysed by glycine C-acetyltransferase: kbl (FOB25_11980).
Glycine <=> L-Allothreonine. L-Allothreonine <=> Glycine + Acetaldehyde (R06171, EC 4.1.2.48). Catalysed by threonine aldolase: ltaE.
L-Allothreonine => L-2-Amino-3-oxobutanoic acid. L-Allothreonine + NADP+ <=> L-2-Amino-3-oxobutanoic acid + NADPH + H+ (R10851, EC 1.1.1.381). Catalysed by 3-hydroxy acid dehydrogenase / malonic semialdehyde reductase: ydfG (FOB25_00130).
L-Threonine => 2-Oxobutanoate. L-Threonine <=> 2-Oxobutanoate + Ammonia (R00996, EC 4.3.1.19). Catalysed by threonine dehydratase: ilvA, tdcB.
L-Threonine => L-2-Amino-3-oxobutanoic acid. L-Threonine + NAD+ <=> L-2-Amino-3-oxobutanoic acid + NADH + H+ (R01465, EC 1.1.1.103). Catalysed by threonine 3-dehydrogenase: FOB25_11985.
L-Serine <=> D-Serine (R00589, EC 5.1.1.10). Catalysed by amino-acid racemase: FOB25_15970; amino-acid racemase: FOB25_22975.
D-Serine <=> Pyruvate. D-Serine <=> Pyruvate + Ammonia (R00221, EC 4.3.1.18). Catalysed by D-serine dehydratase: dsdA (FOB25_11500).
L-Serine => Phosphatidylserine. CDP-diacylglycerol + L-Serine <=> CMP + Phosphatidylserine (R01800, EC 2.7.8.8). Catalysed by CDP-diacylglycerol---serine O-phosphatidyltransferase: pssA (FOB25_17530).
L-Serine => L-Tryptophan. L-Serine + Indoleglycerol phosphate <=> L-Tryptophan + D-Glyceraldehyde 3-phosphate + H2O (R02722, EC 4.2.1.20). Catalysed by tryptophan synthase alpha chain: trpA (FOB25_22390); tryptophan synthase beta chain: trpB (FOB25_22395).
D-Glycerate <=> Hydroxypyruvate. D-Glycerate + NAD+ <=> Hydroxypyruvate + NADH + H+ (R01388, EC 1.1.1.81). Catalysed by glyoxylate/hydroxypyruvate/2-ketogluconate reductase: ghrB (FOB25_12240); glyoxylate/hydroxypyruvate reductase: ghrA (FOB25_02720).
D-Glycerate <=> Hydroxypyruvate. D-Glycerate + NADP+ <=> Hydroxypyruvate + NADPH + H+ (R01392, EC 1.1.1.79, 1.1.1.81). Catalysed by glyoxylate/hydroxypyruvate/2-ketogluconate reductase: ghrB; glyoxylate/hydroxypyruvate reductase: ghrA.
D-Glycerate => 2-Phospho-D-glycerate. D-Glycerate + ATP <=> 2-Phospho-D-glycerate + ADP (R08572, EC 2.7.1.165). Catalysed by glycerate 2-kinase: garK (FOB25_14295), FOB25_16265.
2-Phospho-D-glycerate <=> 3-Phospho-D-glycerate (R01518, EC 5.4.2.11, 5.4.2.12). Catalysed by 2,3-bisphosphoglycerate-dependent phosphoglycerate mutase: gpmA (FOB25_03890); 2,3-bisphosphoglycerate-independent phosphoglycerate mutase: gpmM (FOB25_12010); 2,3-bisphosphoglycerate-dependent phosphoglycerate mutase: gpmB (FOB25_07670).

[Modules complete in this genome]
Serine biosynthesis, glycerate-3P => serine (M00020)
Threonine biosynthesis, aspartate => homoserine => threonine (M00018)
Glycine cleavage system (M00621)
